Ribosome - Dinoroseobacter shibae
KEGG pathway dsh03010
Organism: Dinoroseobacter shibae (Prokaryotes > Bacteria > Alphaproteobacteria > Dinoroseobacter)
Genes are placed on KEGG's reference pathway by orthology. The organism may not use every step.
Class: Genetic Information Processing > Translation

Genes
* rpsA (Dshi_1025): ribosomal protein S1 [K02945]
* rbsB1 (Dshi_1548): ribosomal protein S2 [K02967]
* rpsC (Dshi_0288): ribosomal protein S3 RpsC [K02982]
* rpsD (Dshi_2948): 30S ribosomal protein S4 [K02986]
* rpsE (Dshi_0302): 30S ribosomal protein S5 [K02988]
* rpsF (Dshi_2186): 30S ribosomal protein S6 [K02990]
* rpsG (Dshi_0272): 30S ribosomal protein S7 [K02992]
* rpsH (Dshi_0299): 30S ribosomal protein S8 [K02994]
* rpsI (Dshi_1601): 30S ribosomal protein S9 [K02996]
* rpsJ (Dshi_0275): 30S ribosomal protein S10 [K02946]
* rpsK (Dshi_0308): 30S ribosomal protein S11 [K02948]
* rpsL (Dshi_0271): 30S ribosomal protein S12 [K02950]
* rpsM (Dshi_0307): 30S ribosomal protein S13 [K02952]
* rpsN (Dshi_0298): 30S ribosomal protein S14 [K02954]
* rpsO (Dshi_2994): ribosomal protein S15 [K02956]
* rpsP (Dshi_0348): 30S ribosomal protein S16 [K02959]
* rpsQ (Dshi_0294): 30S ribosomal protein S17 [K02961]
* rpsR (Dshi_2187): 30S ribosomal protein S18 [K02963]
* rpsS (Dshi_0286): 30S ribosomal protein S19 [K02965]
* rpsT (Dshi_3371): ribosomal protein S20 [K02968]
* Dshi_0246: putative ribosomal protein S21 [K02970]
* rplA (Dshi_0261): 50S ribosomal protein L1 [K02863]
* rplB (Dshi_0285): 50S ribosomal protein L2 [K02886]
* rplC (Dshi_0276): 50S ribosomal protein L3 [K02906]
* rplD (Dshi_0277): 50S ribosomal protein L4/L1e [K02926]
* rplE (Dshi_0297): 50S ribosomal protein L5 [K02931]
* rplF (Dshi_0300): 50S ribosomal protein L6 [K02933]
* rplL (Dshi_0266): 50S ribosomal protein L7/L12 [K02935]
* rplI (Dshi_2188): ribosomal protein L9 [K02939]
* rplJ (Dshi_0265): 50S ribosomal protein L10 [K02864]
* rplK (Dshi_0260): 50S ribosomal protein L11 [K02867]
* rplM (Dshi_1602): 50S ribosomal protein L13 [K02871]
* rplN (Dshi_0295): 50S ribosomal protein L14 [K02874]
* rplO (Dshi_0304): 50S ribosomal protein L15 [K02876]
* rplP (Dshi_0289): 50S ribosomal protein L16 [K02878]
* rplQ (Dshi_0310): 50S ribosomal protein L17 [K02879]
* rplR (Dshi_0301): 50S ribosomal protein L18 [K02881]
* rplS (Dshi_0341): 50S ribosomal protein L19 [K02884]
* rplT (Dshi_0231): 50S ribosomal protein L20 [K02887]
* rplU (Dshi_1460): ribosomal protein L21 [K02888]
* rplV (Dshi_0287): 50S ribosomal protein L22 [K02890]
* rplW (Dshi_0278): 50S Ribosomal protein L25/L23 [K02892]
* rplX (Dshi_0296): 50S ribosomal protein L24 [K02895]
* rplY (Dshi_0950): ribosomal 5S rRNA E-loop binding protein Ctc/L25/TL5 [K02897]
* rpmA (Dshi_1461): ribosomal protein L27 [K02899]
* rpmB (Dshi_2583): 50S ribosomal protein L28 [K02902]
* rpmC (Dshi_0293): 50S ribosomal protein L29 [K02904]
* rpmD (Dshi_0303): 50S ribosomal protein L30 [K02907]
* rpmE (Dshi_0340): 50S ribosomal protein L31 [K02909]
* rpmF (Dshi_1718): 50S ribosomal protein L32 [K02911]
* rpmG (Dshi_2781): 50S ribosomal protein L33 [K02913]
* rpmH (Dshi_0333): 50S ribosomal protein L34 [K02914]
* rpmI (Dshi_0230): 50S ribosomal protein L35 [K02916]
* rpmJ (Dshi_0387): 50S ribosomal protein L36 [K02919]
* Dshi_6006: 16SrRNA [K01977]
* Dshi_6013: 16SrRNA [K01977]
* Dshi_6009: 23SrRNA [K01980]
* Dshi_6016: 23SrRNA [K01980]
* Dshi_6010: 5SrRNA [K01985]
* Dshi_6017: 5SrRNA [K01985]
